# Riboflavin metabolism - Amycolatopsis nalaikhensis
KEGG pathway anw00740
Organism: Amycolatopsis nalaikhensis (Prokaryotes > Bacteria > Actinomycetota > Amycolatopsis)
The steps and any description are KEGG's general ones. This genome's genes are matched to them by orthology.
Only part of this genome's gene assignments is listed here.
Class: Metabolism > Metabolism of cofactors and vitamins

Reactions:
* 5-Amino-6-(1-D-ribitylamino)uracil + L-3,4-Dihydroxybutan-2-one 4-phosphate => 6,7-Dimethyl-8-(D-ribityl)lumazine. 5-Amino-6-(1-D-ribitylamino)uracil + L-3,4-Dihydroxybutan-2-one 4-phosphate <=> 6,7-Dimethyl-8-(D-ribityl)lumazine + 2 H2O + Orthophosphate (R04457, EC 2.5.1.78). Catalysed by 6,7-dimethyl-8-ribityllumazine synthase: ribH (QP939_48490).
* Reduced FMN => Dimethylbenzimidazole. Reduced FMN + Oxygen <=> Dimethylbenzimidazole + D-Erythrose 4-phosphate + H2O (R09083, EC 1.13.11.79). Catalysed by 5,6-dimethylbenzimidazole synthase: bluB (QP939_26800).
